Organism: Amborella trichopoda
Source: MapMan bin assignment (PLAZA 5.0)

Flavonol synthase (5):
ATR0321G001 ATR0661G511 ATR1133G005 ATR1133G016 ATR1133G042

MapMan bin: Secondary metabolism > phenolics > flavonoid biosynthesis > flavonols
Identifier: 9.2.2.6
Parent bin: Secondary metabolism > phenolics > flavonoid biosynthesis
Child terms with annotated genes: Secondary metabolism > phenolics > flavonoid biosynthesis > flavonols > flavonol synthase (5)
